Organism: Allorhizobium ampelinum S4, genome GCF_000016285.1 (Alphaproteobacteria); 18 of 18 orthologous groups of one pathway present.

- VirB1, Type IV secretion system lytic transglycosylase VirB1 (COG6031): AVI_RS25250 (WP_012649034.1, 238 aa)
- VirB2, Type IV secretion/DNA transfer system pilin VirB2/TrbC (COG3838): AVI_RS23450 (WP_012655119.1, 121 aa), AVI_RS24435 (WP_012650640.1, 134 aa), AVI_RS25245 (WP_012649033.1, 121 aa), AVI_RS25680 (WP_012649101.1, 134 aa), AVI_RS28595 (WP_012653023.1, 116 aa)
- VirB3, Type IV secretion system core protein VirB3 (COG3702): AVI_RS25240 (WP_012649032.1, 108 aa), AVI_RS28590 (WP_080517092.1, 99 aa)
- VirB4, Type IV secretion system ATPase VirB4 (COG3451): AVI_RS23440 (WP_041699214.1, 812 aa), AVI_RS24425 (WP_012650638.1, 822 aa), AVI_RS25235 (WP_012649031.1, 789 aa), AVI_RS25670 (WP_012649099.1, 820 aa), AVI_RS28585 (WP_012653022.1, 819 aa)
- VirB5, Type IV secretion system pilus tip protein VirB5 (COG6032): AVI_RS25230 (WP_012649030.1, 222 aa)
- VirB6, Type IV secretion/DNA transfer system core protein VirB6, VirB6//TrbL family (COG3704): AVI_RS25225 (WP_012649029.1, 295 aa), AVI_RS28570 (WP_012653018.1, 342 aa)
- VirB7, Type IV secretion system outer membrane lipoprotein VirB7/TraN (COG6033): AVI_RS30010 (WP_012649104.1, 55 aa)
- VirB8, Type IV secretion/DNA transfer system core protein VirB8 (COG3736): AVI_RS25220 (WP_012649028.1, 237 aa), AVI_RS28565 (WP_012653017.1, 230 aa)
- VirB9, Type IV secretion/DNA transfer system protein VirB9/TraO/TrbG/CagX (COG3504): AVI_RS23415 (WP_012655113.1, 273 aa), AVI_RS24400 (WP_041699433.1, 284 aa), AVI_RS25215 (WP_012649027.1, 292 aa), AVI_RS25645 (WP_012649094.1, 284 aa), AVI_RS28560 (WP_012653016.1, 269 aa)
- VirB10, Type IV secretion/DNA transfer system protein VirB10/TraF (COG2948): AVI_RS23405 (WP_012655111.1, 445 aa), AVI_RS24390 (WP_012650631.1, 437 aa), AVI_RS25210 (WP_012649026.1, 373 aa), AVI_RS25635 (WP_012649092.1, 437 aa), AVI_RS28555 (WP_012653015.1, 402 aa)
- VirB11, Type IV secretion system ATPase VirB11/Archaellum biosynthesis ATPase ArlI/FlaI (COG0630): AVI_RS25205 (WP_012649025.1, 344 aa)
- VirD2, Type IV secretion/DNA transfer system DNA endonuclease (relaxase) VirD2 (COG3843): AVI_RS30000 (WP_012649020.1, 403 aa)
- VirD4, Type IV secretion/DNA transfer system ATPase VirD4/TraG/TraD (COG3505): AVI_RS02740 (WP_015914910.1, 554 aa), AVI_RS23210 (WP_041699188.1, 651 aa), AVI_RS24135 (WP_012650583.1, 656 aa), AVI_RS24885 (WP_012648972.1, 654 aa), AVI_RS25170 (WP_041699501.1, 662 aa), AVI_RS25945 (WP_015918235.1, 655 aa), AVI_RS28545 (WP_012653013.1, 699 aa)
- VirJ, Type IV secretion/DNA transfer system protein VirJ (COG3946): AVI_RS15655 (WP_015917272.1, 475 aa)
- TraF, Type IV secretion/DNA transfer system protease TraF (COG4959): AVI_RS23230 (WP_012655080.1, 177 aa), AVI_RS24155 (WP_012650587.1, 176 aa), AVI_RS24905 (WP_012648974.1, 176 aa), AVI_RS25965 (WP_041699929.1, 176 aa)
- TrbD, Type IV secretion/DNA transfer system protein TrbD, VirB3/TrbD family (COG5268): AVI_RS23445 (WP_012655118.1, 99 aa), AVI_RS24430 (WP_012650639.1, 99 aa), AVI_RS25675 (WP_012649100.1, 99 aa)
- TrbF, Type IV secretion/DNA transfer system protein TrbF, VirB8/TrbF family (COG3701): AVI_RS23420 (WP_012655114.1, 221 aa), AVI_RS24405 (WP_012650634.1, 220 aa), AVI_RS25650 (WP_012649095.1, 220 aa)
- TrbL, Type IV secretion/DNA transfer system protein TrbL, VirB6//TrbL family (COG3846): AVI_RS23425 (WP_012655115.1, 368 aa), AVI_RS24410 (WP_012650635.1, 398 aa), AVI_RS25655 (WP_041699534.1, 394 aa)

Pathway or system: Type IV secretion system.
